# DNA replication - Siniperca chuatsi (mandarin fish)
KEGG pathway schu03030
Organism: Siniperca chuatsi (mandarin fish) (Eukaryotes > Animals > Fishes > other Teleostei)
The steps and any description are KEGG's general ones. This genome's genes are matched to them by orthology.
Class: Genetic Information Processing > Replication and repair

A complex network of interacting proteins and enzymes is required for DNA replication. Generally, DNA replication follows a multistep enzymatic pathway. At the DNA replication fork, a DNA helicase (DnaB or MCM complex) precedes the DNA synthetic machinery and unwinds the duplex parental DNA in cooperation with the SSB or RPA. On the leading strand, replication occurs continuously in a 5 to 3 direction, whereas on the lagging strand, DNA replication occurs discontinuously by synthesis and joining of short Okazaki fragments. In prokaryotes, the leading strand replication apparatus consists of a DNA polymerase (pol III core), a sliding clamp (beta), and a clamp loader (gamma delta complex). The DNA primase (DnaG) is needed to form RNA primers. Normally, during replication of the lagging-strand DNA template, an RNA primer is removed either by an RNase H or by the 5 to 3 exonuclease activity of DNA pol I, and the DNA ligase joins the Okazaki fragments. In eukaryotes, three DNA polymerases (alpha, delta, and epsilon) have been identified. DNA primase forms a permanent complex with DNA polymerase alpha. PCNA and RFC function as a clamp and a clamp loader. FEN 1 and RNase H1 remove the RNA from the Okazaki fragments and DNA ligase I joins the DNA.

Genes:
- pole2 (122861748): DNA polymerase epsilon subunit 2 [K02325; EC 2.7.7.7]
- rnaseh1 (122863079): ribonuclease H1 isoform X1 [K03469; EC 3.1.26.4]
- mcm3 (122863669): DNA replication licensing factor MCM3 [K02541; EC 5.6.2.3]
- 122864093: replication factor A2 [K10739]
- rpa3 (122864267): replication protein A 14 kDa subunit [K10740]
- 122864268: replication factor A3 [K10740]
- mcm2 (122864420): DNA replication licensing factor MCM2 [K02540; EC 5.6.2.3]
- fen1 (122866829): flap endonuclease 1 [K04799; EC 3.1.-.-]
- pola1 (122866846): DNA polymerase alpha catalytic subunit isoform X1 [K02320; EC 2.7.7.7]
- mcm5 (122869422): DNA replication licensing factor MCM5 [K02209; EC 5.6.2.3]
- ssbp1 (122871256): single-stranded DNA-binding protein, mitochondrial [K03111]
- rnaseh2a (122873556): ribonuclease H2 subunit A [K10743; EC 3.1.26.4]
- pold4 (122873720): DNA polymerase delta subunit 4 [K03505]
- rfc1 (122873869): replication factor C subunit 1 isoform X1 [K10754]
- rfc5 (122876337): replication factor C subunit 5 [K10756]
- pole (122876470): DNA polymerase epsilon catalytic subunit A [K02324; EC 2.7.7.7]
- pcna (122876532): proliferating cell nuclear antigen [K04802]
- pold2 (122876617): DNA polymerase delta subunit 2 [K02328]
- rfc4 (122877718): replication factor C subunit 4 [K10755]
- pole4 (122878011): DNA polymerase epsilon subunit 4 [K03506; EC 2.7.7.7]
- rpa1 (122878563): replication protein A 70 kDa DNA-binding subunit [K07466]
- rnaseh2c (122880247): ribonuclease H2 subunit C [K10745]
- pola2 (122880267): DNA polymerase alpha subunit B [K02321]
- mcm7 (122880883): DNA replication licensing factor MCM7 isoform X1 [K02210; EC 5.6.2.3]
- rpa2 (122881045): replication protein A 32 kDa subunit isoform X1 [K10739]
- pole3 (122882025): DNA polymerase epsilon subunit 3 [K02326; EC 2.7.7.7]
- dna2 (122882134): DNA replication ATP-dependent helicase/nuclease DNA2 [K10742; EC 5.6.2.3, 3.1.-.-]
- prim1 (122883616): DNA primase small subunit [K02684; EC 2.7.7.102]
- prim2 (122884298): DNA primase large subunit [K02685]
- rnaseh2b (122885896): ribonuclease H2 subunit B isoform X1 [K10744]
- mcm6 (122886607): DNA replication licensing factor MCM6 [K02542; EC 5.6.2.3]
- pold3 (122886782): DNA polymerase delta subunit 3 [K03504]
- zgc:110269 (122887292): probable flap endonuclease 1 homolog isoform X1 [K04799; EC 3.1.-.-]
- mcm4 (122887374): DNA replication licensing factor MCM4 [K02212; EC 5.6.2.3]
- lig1 (122887463): DNA ligase 1 isoform X1 [K10747; EC 6.5.1.1, 6.5.1.6, 6.5.1.7]
- 122888370: replication protein A 70 kDa DNA-binding subunit-like isoform X1 [K07466]
- rfc3 (122888874): replication factor C subunit 3 [K10756]
